Carbohydrate-active enzymes of one genome, by CAZy family (locus or protein name [GenBank protein]).
Glycoside Hydrolases (GH) in 42 proteins; GlycosylTransferases (GT) in 37 proteins; Polysaccharide Lyases (PL) in 7 proteins; Carbohydrate Esterases (CE) in 7 proteins; Auxiliary Activitys (AA) in 1 proteins; Carbohydrate-Binding Modules (CBM) in 9 proteins

GH1 (1): S96127_0972 [QOW13279.1]
GH2 (1): S96127_2239 [QOW14543.1]
GH3 (4): S96127_2279 [QOW14583.1]; S96127_2837 [QOW15140.1]; S96127_3417 (fragment) [QOW15719.1]; S96127_3416 (fragment) [QOW15718.1]
GH4 (1): S96127_4178 [QOW16480.1]
GH5 (1): S96127_0460 [QOW12767.1]
GH8 (1): S96127_3909 (fragment) [QOW16211.1]
GH13 (2): S96127_3999 [QOW16301.1]; S96127_3734 [QOW16036.1]
GH20 (1): S96127_2757 [QOW15060.1]
GH23 (4): S96127_2154 [QOW14458.1]; S96127_2650 [QOW14953.1]; S96127_3584 [QOW15886.1]; S96127_0506 [QOW12813.1]
GH23+CBM50+CBM50 (1): S96127_0754 [QOW13061.1]
GH24 (2): S96127_1815 [QOW14120.1]; S96127_4477 [QOW12308.1]
GH31 (1): S96127_0618 [QOW12925.1]
GH36 (1): S96127_1326 [QOW13631.1]
GH42 (1): S96127_0614 [QOW12921.1]
GH53 (1): S96127_0613 [QOW12920.1]
GH73 (1): S96127_1415 [QOW13720.1]
GH77 (1): S96127_4223 [QOW16525.1]
GH94 (1): S96127_3423 [QOW15725.1]
GH102 (1): S96127_0693 [QOW13000.1]
GH103 (2): S96127_1799 [QOW14104.1]; S96127_2430 [QOW14734.1]
GH105 (1): S96127_0626 [QOW12933.1]
GH130 (1): S96127_1676 [QOW13981.1]
GH154 (1): S96127_0623 [QOW12930.1]
GH192 (1): S96127_3425 [QOW15727.1]
GHnc (5): S96127_1210 [QOW13515.1]; S96127_0488 [QOW12795.1]; S96127_0494 [QOW12801.1]; S96127_1213 [QOW13518.1]; S96127_2290 [QOW14594.1]
GT1 (1): S96127_2312 [QOW14616.1]
GT2 (7): S96127_4159 [QOW16461.1]; S96127_4073 [QOW16375.1]; S96127_2898 [QOW15201.1]; S96127_2889 [QOW15192.1]; S96127_2314 [QOW14618.1]; S96127_2345 [QOW14649.1]; S96127_2136 [QOW14440.1]
GT4 (2): S96127_2897 (fragment) [QOW15200.1]; S96127_2894 (fragment) [QOW15197.1]
GT5 (1): S96127_3850 [QOW16152.1]
GT9 (4): S96127_4071 [QOW16373.1]; S96127_4160 [QOW16462.1]; S96127_4070 [QOW16372.1]; S96127_3623 [QOW15925.1]
GT19 (1): S96127_0731 [QOW13038.1]
GT25 (1): S96127_1111 [QOW13417.1]
GT26 (1): S96127_0083 [QOW12391.1]
GT28 (1): S96127_3482 [QOW15784.1]
GT30 (1): S96127_4072 [QOW16374.1]
GT35 (3): S96127_3849 [QOW16151.1]; S96127_4224 (fragment) [QOW16526.1]; S96127_4225 (fragment) [QOW16527.1]
GT41 (1): S96127_3033 [QOW15336.1]
GT51 (4): S96127_4202 [QOW16504.1]; S96127_3690 [QOW15992.1]; S96127_3193 [QOW15495.1]; S96127_2824 [QOW15127.1]
GT56 (1): S96127_0081 [QOW12389.1]
GT60 (1): S96127_2424 [QOW14728.1]
GT83 (1): S96127_2133 [QOW14437.1]
GT108 (1): S96127_1677 [QOW13982.1]
GT119 (2): S96127_3483 [QOW15785.1]; S96127_2789 [QOW15092.1]
GT120 (1): S96127_0082 [QOW12390.1]
GT121 (1): S96127_3622 [QOW15924.1]
GT135 (1): S96127_2895 (fragment) [QOW15198.1]
PL2 (2): S96127_3906 [QOW16208.1]; S96127_2167 [QOW14471.1]
PL8 (1): S96127_0641 [QOW12948.1]
PL17 (1): S96127_3277 [QOW15579.1]
PL22 (1): S96127_2177 [QOW14481.1]
PL38 (2): S96127_3276 [QOW15578.1]; S96127_3271 [QOW15573.1]
CE4 (2): S96127_2743 (fragment) [QOW15046.1]; S96127_0761 (fragment) [QOW13068.1]
CE4+GH153 (1): S96127_2346 [QOW14650.1]
CE8 (1): S96127_3614 [QOW15916.1]
CE9 (2): S96127_2765 [QOW15068.1]; S96127_0628 [QOW12935.1]
CE11 (1): S96127_3476 [QOW15778.1]
AA10 (1): S96127_3015 [QOW15318.1]
CBM12 (1): S96127_0287 [QOW12594.1]
CBM32 (1): S96127_3905 [QOW16207.1]
CBM34+GH13 (1): S96127_2992 [QOW15295.1]
CBM48+GH13 (2): S96127_3853 [QOW16155.1]; S96127_3852 [QOW16154.1]
CBM50 (2): S96127_3153 [QOW15455.1]; S96127_1780 [QOW14085.1]
CBM50+CBM50 (1): S96127_0349 [QOW12656.1]

The entry described above is Yersinia pestis S19960127.